Organism: Oryza alta
Source: MapMan bin assignment (PLAZA 5.0)

Genes assigned to this bin (17):
GWHGAZTO010294, GWHGAZTO010299, GWHGAZTO013530, GWHGAZTO013536, GWHGAZTO023749, GWHGAZTO028672, GWHGAZTO062509, GWHGAZTO062510, GWHGAZTO062514, GWHGAZTO065492, GWHGAZTO069835, GWHGAZTO069841, GWHGAZTO073939, GWHGAZTO078313, GWHGAZTO081286, GWHGAZTO093128, GWHGAZTO093129

MapMan bin: Cell wall organisation > pectin > rhamnogalacturonan I > modification and degradation > alpha-L-arabinofuranosidase activities > bifunctional alpha-L-arabinofuranosidase and beta-D-xylosidase (ASD)
Identifier: 21.3.2.2.4.1
Parent bin: Cell wall organisation > pectin > rhamnogalacturonan I > modification and degradation > alpha-L-arabinofuranosidase activities
